L-leucine biosynthesis in Candidatus Afipia apatlaquensis

Class: Amino-acid biosynthesis. Proteins placed by automatic annotation (unreviewed entries).

Sub-pathway: L-leucine from 3-methyl-2-oxobutanoate
Step 2 of 4: 3-isopropylmalate dehydratase (EC 4.2.1.33). Genes: leuC (G4V63_06390, A0A7C9REI3), leuD (G4V63_27540, A0A7C9RK11), leuD (G4V63_21140, A0A7C9VN87)
  (2R,3S)-3-isopropylmalate = (2S)-2-isopropylmalate [RHEA:32287]
Step 4 of 4: branched-chain-amino-acid transaminase (EC 2.6.1.42). Genes: G4V63_30855 (A0A7C9VSY8)
  L-isoleucine + 2-oxoglutarate = (S)-3-methyl-2-oxopentanoate + L-glutamate [RHEA:24801]
  L-valine + 2-oxoglutarate = 3-methyl-2-oxobutanoate + L-glutamate [RHEA:24813]
  L-leucine + 2-oxoglutarate = 4-methyl-2-oxopentanoate + L-glutamate [RHEA:18321]
